Organism: Blautia liquoris. Proteins placed by automatic annotation (unreviewed entries).

Member: phosphopentomutase (EC 5.4.2.7). Genes: deoB (INP51_08345, A0A7M2REQ5)
  2-deoxy-alpha-D-ribose 1-phosphate = 2-deoxy-D-ribose 5-phosphate [RHEA:27658]
  alpha-D-ribose 1-phosphate = D-ribose 5-phosphate [RHEA:18793]

Pathway: 5-phospho-alpha-D-ribose 1-diphosphate biosynthesis (metabolic intermediate biosynthesis) in Blautia liquoris.
